Organism: Elaeis guineensis
Source: MapMan bin assignment (PLAZA 5.0)

Factor (1):
p5.00_sc00002_p0393

MapMan bin: Coenzyme metabolism > iron-sulfur cluster assembly machinery > plastid-to-cytosol iron-sulfur cluster transfer
Identifier: 7.11.4
Parent bin: Coenzyme metabolism > iron-sulfur cluster assembly machinery
Child terms with annotated genes: Coenzyme metabolism > iron-sulfur cluster assembly machinery > plastid-to-cytosol iron-sulfur cluster transfer > transfer factor (NEET) (1)
